Acetyl-CoA biosynthesis in Kribbella qitaiheensis

Class: Metabolic intermediate biosynthesis. Proteins placed by automatic annotation (unreviewed entries).

Sub-pathway: acetyl-CoA from acetate
Step 1 of 2: acetate kinase (EC 2.7.2.1). Genes: ackA (F1D05_02525, A0A7G6WSM2)
  acetate + ATP = acetyl phosphate + ADP [RHEA:11352]
Step 2 of 2: phosphate acetyltransferase (EC 2.3.1.8). Genes: F1D05_02520 (A0A7G6WSM1)
  acetyl-CoA + phosphate = acetyl phosphate + CoA [RHEA:19521]
